16bestgem Fragilariopsis cylindrus: guanosine deoxyribonucleotides de novo biosynthesis II
Organism: Fragilariopsis cylindrus
3 reactions and 18 genes.

1. GDPREDUCT-RXN
   GDP + a reduced thioredoxin -> dGDP + an oxidized thioredoxin + H2O  (cytosol)
   Genes: (FRACYDRAFT_268008) or (FRACYDRAFT_205957) or (FRACYDRAFT_259821) or (FRACYDRAFT_154143) or (FRACYDRAFT_262579 and FRACYDRAFT_260490) or (FRACYDRAFT_268091) or (FRACYDRAFT_205957 and FRACYDRAFT_262579 and FRACYDRAFT_260490) or (FRACYDRAFT_211550)

2. nucleoside diphosphate kinase
   dGDP + ATP -> ADP + dGTP  (cytosol)
   Genes: (FRACYDRAFT_195388) or (FRACYDRAFT_274749) or (FRACYDRAFT_262579 and FRACYDRAFT_260490) or (FRACYDRAFT_267891) or (FRACYDRAFT_205957) or (FRACYDRAFT_269435) or (FRACYDRAFT_218338) or (FRACYDRAFT_267891 and FRACYDRAFT_269435) or (FRACYDRAFT_205957 and FRACYDRAFT_262579 and FRACYDRAFT_260490) or (FRACYDRAFT_163305) or (FRACYDRAFT_143564 and FRACYDRAFT_153439) or (FRACYDRAFT_188982) or (FRACYDRAFT_239671)

3. RXN0-748
   GDP + a reduced NrdH glutaredoxin-like protein -> dGDP + an oxidized NrdH glutaredoxin-like protein + H2O  (cytosol)
   Genes: (FRACYDRAFT_205957) or (FRACYDRAFT_259821) or (FRACYDRAFT_262579 and FRACYDRAFT_260490) or (FRACYDRAFT_268008)